Vesicle trafficking > post-Golgi trafficking > vesicle tethering > RAB-GTPase activities > C-class RAB GTPase
Brachypodium distachyon, MapMan bin assignment (PLAZA 5.0)

Identifier: 22.3.4.1.3
Parent bin: Vesicle trafficking > post-Golgi trafficking > vesicle tethering > RAB-GTPase activities

Genes assigned to this bin (3):
- LOC100822877 (ras-related protein RABC2a)
- LOC100822924 (ras-related protein RABC1)
- LOC100830557 (ras-related protein RABC2a)
